Organism: Allium sativum
Source: MapMan bin assignment (PLAZA 5.0)

Hydrolase acting on ester bond (64):
Asa0G00063 Asa0G01162 Asa0G02424 Asa0G02604 Asa0G02690 Asa0G04984 Asa0G05291 Asa0G05677 Asa0G05678 Asa1G01841 Asa1G01993 Asa1G02466 Asa1G02467 Asa1G03677 Asa2G04342 Asa2G04476 Asa2G04998 Asa2G05010 Asa2G05015 Asa2G05016 Asa2G05017 Asa2G05022 Asa2G05024 Asa2G05025 Asa2G05318
Asa3G00340 Asa3G03828 Asa3G03829 Asa3G04531 Asa3G04532 Asa4G00039 Asa4G00047 Asa4G00306 Asa4G03725 Asa4G04619 Asa4G05079 Asa4G05083 Asa4G05380 Asa4G06243 Asa5G01308 Asa5G01389 Asa5G02624 Asa5G03939 Asa5G03961 Asa5G06032 Asa6G00224 Asa6G01416 Asa6G03211 Asa6G04245 Asa6G05187
Asa6G07204 Asa7G00357 Asa7G01995 Asa7G04748 Asa7G05252 Asa7G05768 Asa7G07546 Asa8G00054 Asa8G01495 Asa8G02122 Asa8G02338 Asa8G02340 Asa8G03018 Asa8G06049

Glycosylase (394):
Asa0G00193, Asa0G00326, Asa0G00593, Asa0G00603, Asa0G00796, Asa0G00953, Asa0G01006, Asa0G01007, Asa0G01010, Asa0G01240, Asa0G02058, Asa0G02146, Asa0G02290, Asa0G02724, Asa0G02829, Asa0G03015, Asa0G03049, Asa0G03155, Asa0G03305, Asa0G03399, Asa0G03562, Asa0G04861, Asa0G05127, Asa0G05223, Asa0G05436,
Asa0G05469, Asa0G05653, Asa0G05654, Asa0G05851, Asa0G05872, Asa1G00563, Asa1G00578, Asa1G00957, Asa1G01343, Asa1G01597, Asa1G01931, Asa1G02025, Asa1G02171, Asa1G02528, Asa1G02574, Asa1G02614, Asa1G02644, Asa1G02830, Asa1G03054, Asa1G03481, Asa1G03636, Asa1G03637, Asa1G03638, Asa1G03683, Asa1G03808,
Asa1G03918, Asa1G03981, Asa1G04135, Asa1G04196, Asa1G04638, Asa2G00110, Asa2G00232, Asa2G00263, Asa2G00965, Asa2G01219, Asa2G02289, Asa2G02523, Asa2G02578, Asa2G02579, Asa2G02739, Asa2G02786, Asa2G02790, Asa2G02791, Asa2G02800, Asa2G02839, Asa2G02841, Asa2G03241, Asa2G03311, Asa2G03496, Asa2G03676,
Asa2G03846, Asa2G03921, Asa2G04015, Asa2G04018, Asa2G04075, Asa2G04080, Asa2G04081, Asa2G04163, Asa2G04449, Asa2G04482, Asa2G04514, Asa2G04531, Asa2G04533, Asa2G05331, Asa2G05538, Asa2G06652, Asa2G06725, Asa2G06727, Asa2G06728, Asa2G06749, Asa2G06866, Asa2G07079, Asa2G07083, Asa3G00066, Asa3G00367,
Asa3G00889, Asa3G00914, Asa3G01022, Asa3G01119, Asa3G01121, Asa3G01122, Asa3G01154, Asa3G01222, Asa3G01290, Asa3G01497, Asa3G01499, Asa3G01500, Asa3G01502, Asa3G01504, Asa3G01506, Asa3G01507, Asa3G01603, Asa3G01604, Asa3G02488, Asa3G02565, Asa3G02715, Asa3G02755, Asa3G03174, Asa3G03536, Asa3G03677,
Asa3G03680, Asa3G03713, Asa3G03987, Asa3G04151, Asa3G04211, Asa3G04331, Asa3G04678, Asa3G04679, Asa3G04779, Asa3G04841, Asa3G04842, Asa3G04972, Asa3G04997, Asa3G05000, Asa3G05118, Asa3G05134, Asa4G00048, Asa4G00551, Asa4G00647, Asa4G00685, Asa4G00939, Asa4G01056, Asa4G01211, Asa4G01284, Asa4G01587,
Asa4G01695, Asa4G01952, Asa4G01953, Asa4G01954, Asa4G01955, Asa4G01982, Asa4G02008, Asa4G02136, Asa4G02187, Asa4G02539, Asa4G02709, Asa4G02713, Asa4G02769, Asa4G02845, Asa4G03824, Asa4G03825, Asa4G03835, Asa4G03869, Asa4G03870, Asa4G03871, Asa4G03872, Asa4G03900, Asa4G03902, Asa4G03903, Asa4G03947,
Asa4G03959, Asa4G03968, Asa4G04033, Asa4G04037, Asa4G04038, Asa4G04042, Asa4G04044, Asa4G04142, Asa4G04143, Asa4G04209, Asa4G04210, Asa4G04211, Asa4G04475, Asa4G04551, Asa4G04569, Asa4G04570, Asa4G04636, Asa4G05474, Asa4G05528, Asa4G06042, Asa4G06158, Asa4G06192, Asa4G06235, Asa4G06337, Asa5G00265,
Asa5G00378, Asa5G00496, Asa5G00515, Asa5G00655, Asa5G00656, Asa5G00798, Asa5G00799, Asa5G00851, Asa5G01025, Asa5G01157, Asa5G01158, Asa5G01159, Asa5G01185, Asa5G01321, Asa5G01593, Asa5G01670, Asa5G01758, Asa5G01903, Asa5G02243, Asa5G02245, Asa5G02246, Asa5G02250, Asa5G02254, Asa5G02263, Asa5G02264,
Asa5G02266, Asa5G02372, Asa5G02442, Asa5G02518, Asa5G02549, Asa5G02651, Asa5G02673, Asa5G02844, Asa5G02992, Asa5G03525, Asa5G03537, Asa5G04044, Asa5G04131, Asa5G04133, Asa5G04355, Asa5G04844, Asa5G04845, Asa5G04865, Asa5G04975, Asa5G05014, Asa5G05063, Asa5G05102, Asa5G05175, Asa5G05176, Asa5G05188,
Asa5G05189, Asa5G05252, Asa5G05525, Asa5G05564, Asa5G06007, Asa5G06008, Asa5G06009, Asa5G06010, Asa5G06011, Asa5G06012, Asa5G06013, Asa5G06014, Asa5G06015, Asa6G00021, Asa6G00088, Asa6G00107, Asa6G00292, Asa6G00492, Asa6G00512, Asa6G00672, Asa6G00673, Asa6G00811, Asa6G01146, Asa6G01168, Asa6G01169,
Asa6G01173, Asa6G01174, Asa6G01265, Asa6G01277, Asa6G01292, Asa6G01418, Asa6G01491, Asa6G01543, Asa6G01544, Asa6G01894, Asa6G02018, Asa6G02021, Asa6G02037, Asa6G02038, Asa6G02269, Asa6G02270, Asa6G02271, Asa6G02278, Asa6G02410, Asa6G03004, Asa6G03020, Asa6G03057, Asa6G03298, Asa6G03343, Asa6G03348,
Asa6G03706, Asa6G03780, Asa6G04116, Asa6G04350, Asa6G04865, Asa6G04947, Asa6G04957, Asa6G05055, Asa6G05152, Asa6G05160, Asa6G05233, Asa6G05299, Asa6G05334, Asa6G05335, Asa6G05423, Asa6G05507, Asa6G05627, Asa6G05631, Asa6G05664, Asa6G05753, Asa6G06182, Asa6G06183, Asa6G06241, Asa6G06567, Asa6G06612,
Asa7G00182, Asa7G00426, Asa7G00566, Asa7G00750, Asa7G00863, Asa7G00929, Asa7G01126, Asa7G02115, Asa7G02534, Asa7G02659, Asa7G02874, Asa7G03063, Asa7G03563, Asa7G03685, Asa7G04138, Asa7G04203, Asa7G04454, Asa7G04455, Asa7G05576, Asa7G05662, Asa7G05831, Asa7G05832, Asa7G05874, Asa7G06437, Asa7G06636,
Asa7G06756, Asa7G06762, Asa7G07498, Asa7G07716, Asa8G00738, Asa8G00830, Asa8G00868, Asa8G01064, Asa8G01358, Asa8G01490, Asa8G01620, Asa8G01722, Asa8G01797, Asa8G02788, Asa8G02789, Asa8G03109, Asa8G03136, Asa8G03141, Asa8G03142, Asa8G03147, Asa8G03202, Asa8G03243, Asa8G03451, Asa8G03467, Asa8G03732,
Asa8G03918, Asa8G04296, Asa8G04330, Asa8G04454, Asa8G04530, Asa8G04714, Asa8G04743, Asa8G04999, Asa8G05009, Asa8G05079, Asa8G05089, Asa8G05225, Asa8G05351, Asa8G05526, Asa8G05728, Asa8G06126, Asa8G06128, Asa8G06144, Asa8G06271

Hydrolase acting on peptide bond (71):
Asa0G00077, Asa0G00078, Asa0G00079, Asa0G00117, Asa0G01098, Asa0G02318, Asa0G02499, Asa0G02748, Asa0G03203, Asa0G03312, Asa0G03329, Asa0G03863, Asa0G03946, Asa0G03947, Asa0G04116, Asa0G04416, Asa0G05903, Asa1G00007, Asa1G02622, Asa1G04434, Asa2G00267, Asa2G01764, Asa2G02114, Asa2G04428, Asa2G05517,
Asa2G06216, Asa2G06460, Asa2G07006, Asa2G07528, Asa3G00473, Asa3G00687, Asa3G00702, Asa3G00784, Asa3G03270, Asa3G03446, Asa3G03668, Asa3G03672, Asa3G04068, Asa3G04125, Asa4G00435, Asa4G01371, Asa4G02042, Asa4G02728, Asa4G02898, Asa4G04004, Asa4G04011, Asa4G05468, Asa4G05490, Asa4G05610, Asa4G05611,
Asa4G05843, Asa4G05845, Asa4G06528, Asa5G01509, Asa5G01746, Asa5G02269, Asa5G03677, Asa5G03999, Asa6G04635, Asa6G05543, Asa6G06615, Asa7G03233, Asa7G06810, Asa7G07257, Asa8G00013, Asa8G00198, Asa8G00635, Asa8G01292, Asa8G02558, Asa8G04313, Asa8G04387

Hydrolase acting on carbon-nitrogen bond, other than peptide bond (6):
Asa3G04303, Asa6G00724, Asa6G05984, Asa6G06549, Asa6G06550, Asa7G05369

Hydrolase acting on acid anhydride (30):
Asa0G01567, Asa0G02957, Asa0G04176, Asa0G04533, Asa2G01082, Asa2G05672, Asa3G01431, Asa3G01432, Asa3G03043, Asa3G04117, Asa4G00147, Asa4G00428, Asa4G02747, Asa4G03206, Asa5G00851, Asa5G00956, Asa5G01466, Asa5G01467, Asa5G01469, Asa5G01471, Asa5G02053, Asa5G02279, Asa5G02471, Asa5G02495, Asa5G04616,
Asa6G01478, Asa7G00319, Asa7G04017, Asa8G03567, Asa8G03577

MapMan bin: Enzyme classification > EC_3 hydrolases
Identifier: 50.3
Parent bin: Enzyme classification
Child terms with annotated genes: Enzyme classification > EC_3 hydrolases > EC_3.1 hydrolase acting on ester bond (64); Enzyme classification > EC_3 hydrolases > EC_3.2 glycosylase (394); Enzyme classification > EC_3 hydrolases > EC_3.4 hydrolase acting on peptide bond (peptidase) (71); Enzyme classification > EC_3 hydrolases > EC_3.5 hydrolase acting on carbon-nitrogen bond, other than peptide bond (6); Enzyme classification > EC_3 hydrolases > EC_3.6 hydrolase acting on acid anhydride (30)
